L-lysine biosynthesis via DAP pathway in Mesorhizobium zhangyense

Class: Amino-acid biosynthesis. Proteins placed by automatic annotation (unreviewed entries).

Sub-pathway: (S)-tetrahydrodipicolinate from L-aspartate
Step 1 of 4: aspartate kinase (EC 2.7.2.4). Genes: G6N74_28050 (A0A7C9RBQ2)
  L-aspartate + ATP = 4-phospho-L-aspartate + ADP [RHEA:23776]
Step 2 of 4: aspartate-semialdehyde dehydrogenase (EC 1.2.1.11). Genes: asd (G6N74_22680, A0A7C9RAB2)
  L-aspartate 4-semialdehyde + phosphate + NADP(+) = 4-phospho-L-aspartate + NADPH + H(+) [RHEA:24284]
Step 3 of 4: 4-hydroxy-tetrahydrodipicolinate synthase (EC 4.3.3.7). Genes: dapA (G6N74_06325, A0A7C9R5N4)
  L-aspartate 4-semialdehyde + pyruvate = (2S,4S)-4-hydroxy-2,3,4,5-tetrahydrodipicolinate + H2O + H(+) [RHEA:34171]
Step 4 of 4: 4-hydroxy-tetrahydrodipicolinate reductase (EC 1.17.1.8). Genes: dapB (G6N74_16055, A0A7C9V8P5)
  (S)-2,3,4,5-tetrahydrodipicolinate + NAD(+) + H2O = (2S,4S)-4-hydroxy-2,3,4,5-tetrahydrodipicolinate + NADH + H(+) [RHEA:35323]
  (S)-2,3,4,5-tetrahydrodipicolinate + NADP(+) + H2O = (2S,4S)-4-hydroxy-2,3,4,5-tetrahydrodipicolinate + NADPH + H(+) [RHEA:35331]

Sub-pathway: LL-2,6-diaminopimelate from (S)-tetrahydrodipicolinate (succinylase route)
Step 1 of 3: 2,3,4,5-tetrahydropyridine-2,6-dicarboxylate N-succinyltransferase (EC 2.3.1.117). Genes: dapD (G6N74_28945, A0A7C9VFT4)
  (S)-2,3,4,5-tetrahydrodipicolinate + succinyl-CoA + H2O = (S)-2-succinylamino-6-oxoheptanedioate + CoA [RHEA:17325]
Step 3 of 3: succinyl-diaminopimelate desuccinylase (EC 3.5.1.18). Genes: G6N74_23715 (A0A7C9RAZ3), dapE (G6N74_28970, A0A7C9VHF1)
  N-succinyl-(2S,6S)-2,6-diaminopimelate + H2O = (2S,6S)-2,6-diaminopimelate + succinate [RHEA:22608]

Sub-pathway: DL-2,6-diaminopimelate from LL-2,6-diaminopimelate
Step 1 of 1: diaminopimelate epimerase (EC 5.1.1.7). Genes: dapF (G6N74_12980, A0A7C9R7T5)
  (2S,6S)-2,6-diaminopimelate = meso-2,6-diaminopimelate [RHEA:15393]

Sub-pathway: L-lysine from DL-2,6-diaminopimelate
Step 1 of 1: diaminopimelate decarboxylase (EC 4.1.1.20). Genes: lysA (G6N74_15540, A0A7C9R830)
  meso-2,6-diaminopimelate + H(+) = L-lysine + CO2 [RHEA:15101]
